EMBL GEMs Gramella flava JLT2011: Riboflavin metabolism
Organism: Gramella flava JLT2011
3 reactions and 3 genes.
The model file names no subsystems; reactions are grouped by the subsystem or pathway that their identifiers have in BiGG, VMH, KEGG or MetaCyc, so a group may be only a fragment of its pathway.

1. ACP1 FMN (ACP1_FMN), EC 3.1.3.2
   FMN + H2O -> Phosphate + Riboflavin  (cytosol)
   Genes: WP_083643570.1

2. GTP cyclohydrolase II (GTPCII)
   GTP + 3 H2O -> Formate + 2 H+ + Diphosphate + 2 5 Diamino 6 hydroxy 4 5 phosphoribosylamino pyrimidine  (cytosol)
   Genes: WP_083642737.1

3. Diaminohydroxyphosphoribosylaminopyrimidine deaminase (DHPPDA)
   H+ + H2O + 2 5 Diamino 6 hydroxy 4 5 phosphoribosylamino pyrimidine -> 5-Amino-6-(5'-phosphoribosylamino)uracil + Ammonium  (cytosol)
   Genes: WP_083643037.1

Genes: WP_083643570.1, WP_083643037.1, WP_083642737.1